# TMPRSS5
Organism: Homo sapiens
Evidence: text mining, prediction, high-throughput screens or automatic expansion of pathway diagrams; not curated as such by hand
Identifier: Q9H3S3
Protein name: Transmembrane protease serine 5

Text-mined or predicted regulation:
- Transcription factors without a cited paper, each regulates transcription of TMPRSS5: CEBPA, CTCF, EGR1, FOS, MITF, PRDM14 [PAZAR, DoRothEA confidence D]; CREB3, LEF1, NFE2L1, SETDB1, ZNF24 [ReMap, DoRothEA confidence D]